Organism: Trochodendron aralioides
Source: MapMan bin assignment (PLAZA 5.0)

Genes assigned to this bin (2):
- TAR628G0683
- TAR628G0727

MapMan bin: Amino acid metabolism > biosynthesis > glutamate family > histidine > histidinol-phosphate phosphatase
Identifier: 4.1.1.2.8
Parent bin: Amino acid metabolism > biosynthesis > glutamate family > histidine
